AGORA2 Beduini massiliensis DSM 100188: Histidine metabolism
Organism: Beduini massiliensis DSM 100188
11 reactions and 12 genes.

reaction | equation | compartment | EC | gene rule | PMID
ATPPRT: ATP phosphoribosyltransferase | ATP + 5-Phospho-alpha-D-ribose 1-diphosphate → Diphosphate + 1-(5-Phosphoribosyl)-ATP | cytosol | 2.4.2.17 | BN1225_RS09620 or BN1225_RS09615 | -
PRATPP: phosphoribosyl-ATP pyrophosphatase | H2O + 1-(5-Phosphoribosyl)-ATP → H+ + Diphosphate + 1-(5-Phosphoribosyl)-AMP | cytosol | 3.6.1.31 | BN1225_RS09585 | -
PRAMPC: phosphoribosyl-AMP cyclohydrolase | H2O + 1-(5-Phosphoribosyl)-AMP → 1-(5-Phosphoribosyl)-5-[(5-phosphoribosylamino)methylideneamino]imidazole-4-carboxamide | cytosol | 3.5.4.19 | BN1225_RS09585 | -
PRMICI: 1-(5-phosphoribosyl)-5-[(5-phosphoribosylamino)methylideneamino)imidazole-4-carboxamide isomerase | 1-(5-Phosphoribosyl)-5-[(5-phosphoribosylamino)methylideneamino]imidazole-4-carboxamide ⇌ 5-[(5-phospho-1-deoxyribulos-1-ylamino)methylideneamino]-1-(5-phosphoribosyl)imidazole-4-carboxamide | cytosol | 5.3.1.16 | BN1225_RS09595 | -
IG3PS: Imidazole-glycerol-3-phosphate synthase | L-glutamine + 5-[(5-phospho-1-deoxyribulos-1-ylamino)methylideneamino]-1-(5-phosphoribosyl)imidazole-4-carboxamide → 5-Amino-1-(5-Phospho-D-ribosyl)imidazole-4-carboxamide + D-erythro-1-(Imidazol-4-yl)glycerol 3-phosphate + L-glutamate + H+ | cytosol | 2.4.2.- | BN1225_RS09590 or BN1225_RS09600 | -
IGPDH: imidazoleglycerol-phosphate dehydratase | D-erythro-1-(Imidazol-4-yl)glycerol 3-phosphate → H2O + 3-(Imidazol-4-yl)-2-oxopropyl phosphate | cytosol | 4.2.1.19 | BN1225_RS09605 | -
HSTPTr: Histidinol-phosphate aminotransferase (EC 2.6.1.9) | 2-Oxoglutarate + L-Histidinol phosphate ⇌ L-glutamate + 3-(Imidazol-4-yl)-2-oxopropyl phosphate | cytosol | 2.6.1.9 | BN1225_RS00625 | -
HISTP: histidinol-phosphatase | H2O + L-Histidinol phosphate → L-Histidinol + phosphate | cytosol | 3.1.3.15 | BN1225_RS09580 or BN1225_RS13390 | -
HISTDOX: L-histidinol:NAD+ oxidoreductase | L-Histidinol + NAD+ ⇌ H+ + L-Histidinal + NADH | cytosol | - | BN1225_RS09610 | -
HISTLOX: L-histidinal:NAD+ oxidoreductase | H2O + L-Histidinal + NAD+ → 2 H+ + L-histidine + NADH | cytosol | - | BN1225_RS09610 | -
IMACTD: Imidazole Acetaldeyde Dehydrogenase | H2O + imidazole-4-acetaldehyde + NAD+ → 2 H+ + imidazol-4-ylacetate + NADH | cytosol | 1.2.1.3 | BN1225_RS07745 | -

Genes: BN1225_RS09620, BN1225_RS09615, BN1225_RS09610, BN1225_RS09580, BN1225_RS13390, BN1225_RS00625, BN1225_RS09590, BN1225_RS09600, BN1225_RS09605, BN1225_RS07745, BN1225_RS09585, BN1225_RS09595